Pyrroloquinoline quinone biosynthesis in Amycolatopsis keratiniphila

Class: Cofactor biosynthesis. Proteins placed by automatic annotation (unreviewed entries).

Member: pyrroloquinoline-quinone synthase (EC 1.3.3.11). Genes: pqqC (AORI_6696, R4T0Z6)
  6-(2-amino-2-carboxyethyl)-7,8-dioxo-1,2,3,4,7,8-hexahydroquinoline-2,4-dicarboxylate + 3 O2 = pyrroloquinoline quinone + 2 H2O2 + 2 H2O + H(+) [RHEA:10692]
Member: PqqA peptide cyclase (EC 1.21.98.4). Genes: pqqE (AORI_6698, R4TAF9)
  [PQQ precursor protein] + S-adenosyl-L-methionine = E-Y cross-linked-[PQQ precursor protein] + 5'-deoxyadenosine + L-methionine + H(+) [RHEA:56836]
Other members. Genes: pqqD (AORI_6697, R4T355), pqqB (AORI_6699, R4TEV2)
